# Flagellar assembly - Otariodibacter oris
KEGG pathway ooi02040
Organism: Otariodibacter oris (Prokaryotes > Bacteria > other Gammaproteobacteria > Otariodibacter)
Projected from a reference pathway through KEGG orthologs, so not all of it need apply to this organism.
Class: Cellular Processes > Cell motility

Genes
A6A10_07890: amino acid ABC transporter substrate-binding protein [K02424]
A6A10_01325: RNA polymerase sigma factor RpoD [K03086]
